D-alanine biosynthesis in Cryobacterium luteum

Class: Amino-acid biosynthesis. Proteins placed by automatic annotation (unreviewed entries).

Sub-pathway: D-alanine from L-alanine
Step 1 of 1: alanine racemase (EC 5.1.1.1). Genes: alr (E3O10_10335, A0A5F0D3K2)
  L-alanine = D-alanine [RHEA:20249]
